Protein lipoylation via exogenous pathway in Streptococcus periodonticum

Class: Protein modification. Proteins placed by automatic annotation (unreviewed entries).

Sub-pathway: protein N(6)-(lipoyl)lysine from lipoate
Step 1 of 2: lipoate--protein ligase (EC 6.3.1.20). Genes: EHW89_04510 (A0A3S9MRG3)
  L-lysyl-[lipoyl-carrier protein] + (R)-lipoate + ATP = N(6)-[(R)-lipoyl]-L-lysyl-[lipoyl-carrier protein] + AMP + diphosphate + H(+) [RHEA:49288]
